UMP biosynthesis via salvage pathway in Paenibacillus naphthalenovorans

Class: Pyrimidine metabolism. Proteins placed by automatic annotation (unreviewed entries).

Sub-pathway: UMP from uracil
Step 1 of 1: uracil phosphoribosyltransferase (EC 2.4.2.9). Genes: upp (IJ22_42400, A0A0U2UE62)
  UMP + diphosphate = 5-phospho-alpha-D-ribose 1-diphosphate + uracil [RHEA:13017]
